L-phenylalanine degradation in Zasmidium cellare ATCC 36951

Class: Amino-acid degradation. Proteins placed by automatic annotation (unreviewed entries).

Sub-pathway: acetoacetate and fumarate from L-phenylalanine
Step 6 of 6: fumarylacetoacetase (EC 3.7.1.2). Genes: M409DRAFT_30373 (A0A6A6BZS9), M409DRAFT_63742 (A0A6A6CWC7), M409DRAFT_64274 (A0A6A6CXK3), M409DRAFT_63471 (A0A6A6D2R6)
  4-fumarylacetoacetate + H2O = acetoacetate + fumarate + H(+) [RHEA:10244]

Not placed at a step:
Other members. Genes: M409DRAFT_71414 (A0A6A6BVL3), M409DRAFT_30372 (A0A6A6BWA8), M409DRAFT_70243 (A0A6A6C5P1), M409DRAFT_27715 (A0A6A6C711), M409DRAFT_21937 (A0A6A6CKL1), M409DRAFT_66095 (A0A6A6CQ22)
